One subsystem of 1977869.3 (emmamglass/ProbioticsAndWomensHealth), a genome-scale metabolic model of Vagococcus vulneris: 3 reactions and 1 gene.
The model file names no subsystems; reactions are grouped by the subsystem or pathway that their identifiers have in BiGG, VMH, KEGG or MetaCyc, so a group may be only a fragment of its pathway.
The model names genes by KEGG entries, such as dde:Dde_0086. These are probably homologs, not this organism's own genes.

1. rxn07804, EC 1.-.-.-
   Trinitrotoluene + 2 NADPH + 2 H+ <-> 4-Hydroxylamino-2,6-dinitrotoluene + H2O + 2 NADP  (cytosol)
   Genes: dde:Dde_0086

2. rxn07807, EC 1.-.-.-
   2 NADH + 2 H+ + Trinitrotoluene <-> H2O + 2 NAD + 4-Hydroxylamino-2,6-dinitrotoluene  (cytosol)
   Genes: dde:Dde_0086

3. rxn07832, EC 1.-.-.-
   2 NADH + 2 H+ + Trinitrotoluene <-> 2-Hydroxylamino-4,6-dinitrotoluene + H2O + 2 NAD  (cytosol)
   Genes: dde:Dde_0086

Subsystem: Nitrotoluene degradation